Organism: Coccomyxa subellipsoidea C-169
Source: CsubellipsoideaCyc 1.0 (computationally predicted pathway/genome database)

Reaction steps:
1. H+ + sulfate + ATP => adenosine 5'-phosphosulfate + diphosphate (EC 2.7.7.4)
   enzyme: sulfate adenylyltransferase, encoded by 66886; evidence: computational
2. adenosine 5'-phosphosulfate + 2 glutathione => 2 H+ + sulfite + AMP + glutathione disulfide (EC 1.8.4.9)
   no enzyme is linked to this step in the database
3. sulfite + 6 reduced ferredoxin [iron-sulfur] cluster + 8 H+ => hydrogen sulfide + 6 oxidized ferredoxin [iron-sulfur] cluster + 3 H2O (EC 1.8.7.1)
   enzyme: hydrogen sulfide:ferredoxin oxidoreductase, encoded by 65555; evidence: computational

Genes (2): 66886, 65555

This is the pathway sulfate reduction II (assimilatory)

Identifier: SULFMETII-PWY
Synonyms: sulfur metabolism; sulfur assimilation
Pathway class: Sulfate Reduction
Linked pathways: adenosine 5'-phosphosulfate -> sulfate activation for sulfonation; hydrogen sulfide -> L-cysteine biosynthesis I
Evidence: curator inference

Summary:
Supporting evidence for this pathway in Coccomyxa subellipsoidea C-169: This pathway is on the list of Ubiquitous Plant Pathways, which includes pathways that are thought to be present in all or most land plants. 

Summary from MetaCyc:

General Background

Sulfur is an essential nutrient for all life forms. Plants, fungi, and many bacteria reduce inorganic sulfate to sulfide to cover their need for the element. Before the sulfur can be assimilated into biosynthetic pathways it needs to be reduced to hydrogen sulfide. Pathways catalyzing the reduction of sulfate to sulfide for the purpose of incorporation into newly synthesized molecules are called pathways of assimilatory sulfate reduction. In addition, certain organisms can use sulfate as an alternative electron acceptor in the absence of oxygen. Pathways of sulfate reduction for the purpose of energy production are called pathways of dissimilatory sulfate reduction.

Sulfate can not be reduced to sulfide in a single step, and is first reduced to sulfite. However, two electrons required to reduce of sulfate to sulfite have a standard redox potential (E0') of -516 mV, which is too high for physiological electron carriers [PMID 860983]. The problem is solved by the activation of the sulfate by phosphorylation, forming a mixed anhydride between phosphate and sulfate as in adenosine 5'-phosphosulfate (APS) or 3'-phosphoadenylyl-sulfate (PAPS). This linkage lowers the potential of the electrons to E0' = -60 mV, which is easilly covered by thiols or pyrimidine nucleotides [PMID 14627706].

In plants, as well as in certain bacteria (such as Allochromatium vinosum [PMID 10939523]), APS is reduced directly to sulfite. In enteric bacteria, cyanobacteria, and yeast, on the other hand, APS is further phophorylated to PAPS, and only the latter is reduced to sulfite (see assimilatory sulfate reduction I) [PMID 11940598].

About This Pathway

Even though this pathway was intially described in plants, it has been shown to exist in some bacteria, such as Allochromatium vinosum [PMID 10939523].

As described above, the initial step of sulfate reduction is its activation to adenosine 5'-phosphosulfate (APS). This phosphorylation is performed by the enzyme EC 2.7.7.4 (often known as ATP sulfurylase). It should be noted that in some sulfur-oxidizing bacteria, such as Allochromatium vinosum, there are two two such enzymes - an assimilatory sulfate adenylyltransferase and a dissimilatory sulfate adenylyltransferase. Only the latter is relevant for this pathway.

Two types of enzymes are known to catalyze the second step - the direct reduction of APS to sulfite - EC 1.8.4.9 and EC 1.8.4.10. This pathway describes organisms that posses the former. The latter enzyme is described in assimilatory sulfate reduction III.

Once formed, sulfite can reduced to sulfide by the action of multiple enzymes. While most bacteria utilze NADPH as an electron donor (EC 1.8.7.2), the plant sulfite reductases, as well as the enzyme from Allochromatium vinosum, use ferredoxin for this purpose (EC 1.8.7.1).

In bacteria and plants, sulfide is finally incorporated into O-acetyl-L-serine by EC 2.5.1.47 yielding L-cysteine, and later into L-methionine, which are the two major sulfur-containing precursor compounds (see L-cysteine biosynthesis I).

Earlier literature, describing work mostly performed with the alga Chlorella sp. (Roon 68), describes a different sulfate reduction pathway in plants, involving thiol-bound sulfite intermediates [PMID 16655178, 16655893, 16656806, 4788946, 398767]. However, the purification and characterization of APS reductase from Lemna minor revealed that the only product of the enzyme is indeed free sulfite, and that the thiol-bound intermediates were most likely artefacts due to the presence of oxidized thiols in the reaction media [PMID 10625629].

Regulation of the pathway in plants 

Sulfate assimilation in plants is regulated by several factors.

(i) Developmental stage: the highest activities of sulfate assimilation enzymes are found in growing tissues including young leaves and root tips where there is a high demand for cysteine and metionine for protein biosynthesis.

(ii) Availability of reductants: two of the enzymes in this pathway, APS reductase and sulfite reductase, require reductants (glutathione and ferredoxin, respectively) to remain active. In addition, the availability of reductants is related to the availability of light, the ultimate electron source in photosynthetic tissues. In leaves, the activity of sulfite reductase was shown to be directly linked to circadian phasing.

(iii) Sulfur availability: gene expression of sulfate assimilation enzymes was induced by sulfur deficiency conditions [PMID 9380766].

(iv) Stress: gene expression was also found to be induced by exposing plants to heavy metals and oxidative stress [PMID 9380766].

More information is available in and [PMID 16307301].
